Organism: Candidatus Pacearchaeota archaeon, genome GCA_026016245.1 (Other_Archaea); 1 of 8 orthologous groups of one pathway present.

- UbiE, Ubiquinone/menaquinone biosynthesis C-methylase UbiE/MenG (COG2226): IB618_03750 (UZE93851.1, 197 aa)
Not found in this genome: CypX (COG2124), BioW (COG1424), BioF (COG0156), BioA (COG0161), BioD (COG0132), BioB (COG0502), BirA2 (COG0340)

Pathway or system: Biotin biosynthesis.
